A KEGG organism pathway
Organism: Hyla sarda (Sardinian treefrog) (Eukaryotes > Animals > Amphibians > Anura)
Genes are placed on KEGG's reference pathway by orthology. The organism may not use every step.
Only part of this genome's gene assignments is listed here.

Reaction sequence 1:
1. beta-D-Glucose 6-phosphate => D-Glucono-1,5-lactone 6-phosphate. beta-D-Glucose 6-phosphate + NADP+ <=> D-Glucono-1,5-lactone 6-phosphate + NADPH + H+ (R02736, EC 1.1.1.363, 1.1.1.49). Catalysed by glucose-6-phosphate 1-dehydrogenase: G6PD (130291399). Alternatively: beta-D-Glucose 6-phosphate + NAD+ <=> D-Glucono-1,5-lactone 6-phosphate + NADH + H+ (R10907, EC 1.1.1.363). Catalysed by glucose-6-phosphate 1-dehydrogenase: G6PD.
2. D-Glucono-1,5-lactone 6-phosphate => 6-Phospho-D-gluconate. D-Glucono-1,5-lactone 6-phosphate + H2O <=> 6-Phospho-D-gluconate (R02035, EC 3.1.1.31). Catalysed by 6-phosphogluconolactonase: PGLS (130367838).
3. 6-Phospho-D-gluconate => D-Ribulose 5-phosphate. 6-Phospho-D-gluconate + NADP+ <=> D-Ribulose 5-phosphate + CO2 + NADPH + H+ (R01528, EC 1.1.1.44). Catalysed by 6-phosphogluconate dehydrogenase: PGD (130293858). Alternatively: 6-Phospho-D-gluconate + NAD+ <=> D-Ribulose 5-phosphate + CO2 + NADH + H+ (R10221, EC 1.1.1.343). Catalysed by 6-phosphogluconate dehydrogenase: PGD.

Reaction sequence 2 (genes listed for only part of it):
1. D-Fructose 6-phosphate + D-Glyceraldehyde 3-phosphate <=> D-Erythrose 4-phosphate + D-Xylulose 5-phosphate (R01067, EC 2.2.1.1). Catalysed by transketolase: TKT (130275841).
2. D-Erythrose 4-phosphate + D-Fructose 6-phosphate <=> Sedoheptulose 7-phosphate + D-Glyceraldehyde 3-phosphate. Sedoheptulose 7-phosphate + D-Glyceraldehyde 3-phosphate <=> D-Erythrose 4-phosphate + D-Fructose 6-phosphate (R08575, EC 2.2.1.2). Catalysed by transaldolase: TALDO1 (130276950).
3. Sedoheptulose 7-phosphate + D-Glyceraldehyde 3-phosphate <=> D-Ribose 5-phosphate + D-Xylulose 5-phosphate (R01641, EC 2.2.1.1). Catalysed by transketolase: TKT.
4. D-Xylulose 5-phosphate <=> D-Ribulose 5-phosphate. Reaction R01529.
5. D-Ribulose 5-phosphate <=> D-Ribose 5-phosphate. D-Ribose 5-phosphate <=> D-Ribulose 5-phosphate (R01056, EC 5.3.1.6). Catalysed by ribose 5-phosphate isomerase A: RPIA (130337376).

Reaction sequence 3 (genes listed for only part of it):
1. beta-D-Glucose 6-phosphate => D-Glucono-1,5-lactone 6-phosphate. Reaction R02736 (G6PD), as in step 1 of reaction sequence 1. Alternatively: Reaction R10907 (G6PD), as in step 1 of reaction sequence 1.
2. D-Glucono-1,5-lactone 6-phosphate => 6-Phospho-D-gluconate. Reaction R02035 (PGLS), as in step 2 of reaction sequence 1.
3. 6-Phospho-D-gluconate => D-Ribulose 5-phosphate. Reaction R01528 (PGD), as in step 3 of reaction sequence 1. Alternatively: Reaction R10221 (PGD), as in step 3 of reaction sequence 1.
4. D-Ribulose 5-phosphate <=> D-Xylulose 5-phosphate. Reaction R01529.
5. From the product of step 3: D-Ribulose 5-phosphate <=> D-Ribose 5-phosphate. Reaction R01056 (RPIA), as in step 5 of reaction sequence 2.
6. D-Ribose 5-phosphate + D-Xylulose 5-phosphate <=> Sedoheptulose 7-phosphate + D-Glyceraldehyde 3-phosphate. Reaction R01641 (TKT), as in step 3 of reaction sequence 2.
7. Sedoheptulose 7-phosphate + D-Glyceraldehyde 3-phosphate <=> D-Erythrose 4-phosphate + D-Fructose 6-phosphate. Reaction R08575 (TALDO1), as in step 2 of reaction sequence 2.
8. D-Erythrose 4-phosphate + D-Xylulose 5-phosphate <=> D-Fructose 6-phosphate + D-Glyceraldehyde 3-phosphate. Reaction R01067 (TKT), as in step 1 of reaction sequence 2.
9. D-Fructose 6-phosphate <=> alpha-D-Glucose 6-phosphate. alpha-D-Glucose 6-phosphate <=> D-Fructose 6-phosphate (R13199, EC 5.3.1.9). Catalysed by glucose-6-phosphate isomerase: GPI (130276434).
10. alpha-D-Glucose 6-phosphate <=> beta-D-Glucose 6-phosphate (R02739, EC 5.3.1.9). Catalysed by glucose-6-phosphate isomerase: GPI.

Further reactions:
  D-Fructose 6-phosphate => D-Fructose 1,6-bisphosphate. ATP + D-Fructose 6-phosphate <=> ADP + D-Fructose 1,6-bisphosphate (R00756, EC 2.7.1.11). Catalysed by 6-phosphofructokinase 1: PFKP (130273159), PFKL (130283861), PFKM (130358847).
  D-Fructose 1,6-bisphosphate <=> D-Glyceraldehyde 3-phosphate. D-Fructose 1,6-bisphosphate <=> Glycerone phosphate + D-Glyceraldehyde 3-phosphate (R01068, EC 4.1.2.13). Catalysed by fructose-bisphosphate aldolase, class I: ALDOB (130282629), ALDOA (130285498), ALDOC (130356928).
  D-Ribose 5-phosphate <=> 5-Phospho-alpha-D-ribose 1-diphosphate. ATP + D-Ribose 5-phosphate <=> AMP + 5-Phospho-alpha-D-ribose 1-diphosphate (R01049, EC 2.7.6.1). Catalysed by ribose-phosphate pyrophosphokinase: PRPS1 (130291239), PRPS2 (130355702).
  alpha-D-Glucose 6-phosphate <=> beta-D-Fructose 6-phosphate (R02740, EC 5.3.1.9). Catalysed by glucose-6-phosphate isomerase: GPI.
  D-Glucono-1,5-lactone => D-Gluconic acid. D-Glucono-1,5-lactone + H2O <=> D-Gluconic acid (R01519, EC 3.1.1.17). Catalysed by gluconolactonase: RGN (130357766).
  alpha-D-Ribose 1-phosphate <=> D-Ribose 5-phosphate (R01057, EC 5.4.2.2, 5.4.2.7). Catalysed by phosphoglucomutase: PGM1 (130283410); phosphoglucomutase / phosphopentomutase: PGM2 (130355804).
  2-Deoxy-D-ribose 1-phosphate <=> 2-Deoxy-D-ribose 5-phosphate (R02749, EC 5.4.2.7). Catalysed by phosphoglucomutase / phosphopentomutase: PGM2.

Name of this pathway: Pentose phosphate pathway - Hyla sarda (Sardinian treefrog)
KEGG pathway hsq00030
Class: Metabolism > Carbohydrate metabolism

The pentose phosphate pathway is a process of glucose turnover that produces NADPH as reducing equivalents and pentoses as essential parts of nucleotides. There are two different phases in the pathway. One is irreversible oxidative phase in which glucose-6P is converted to ribulose-5P by oxidative decarboxylation, and NADPH is generated. The other is reversible non-oxidative phase in which phosphorylated sugars are interconverted to generate xylulose-5P, ribulose-5P, and ribose-5P. Phosphoribosyl pyrophosphate (PRPP) formed from ribose-5P is an activated compound used in the biosynthesis of histidine and purine/pyrimidine nucleotides. This pathway map also shows the Entner-Doudoroff pathway where 6-P-gluconate is dehydrated and then cleaved into pyruvate and glyceraldehyde-3P.

Modules complete in this genome:
  PRPP biosynthesis, ribose-5P => PRPP (M00005)
  Pentose phosphate pathway, oxidative phase, glucose-6P => ribulose-5P (M00006)
  Pentose phosphate pathway, non-oxidative phase, fructose-6P => ribose-5P (M00007)
